Organism: Petunia axillaris
Source: MapMan bin assignment (PLAZA 5.0)

Genes assigned to this bin (2):
- Peaxi162Scf00194g01048
- Peaxi162Scf00454g00414

MapMan bin: Protein biosynthesis > aminoacyl-tRNA synthetase activities > histidine-tRNA ligase
Identifier: 17.2.10
Parent bin: Protein biosynthesis > aminoacyl-tRNA synthetase activities
